IMP biosynthesis via de novo pathway in Streptococcus suis BM407

Class: Purine metabolism. Proteins placed by automatic annotation (unreviewed entries).

Sub-pathway: IMP from 5-formamido-1-(5-phospho-D-ribosyl)imidazole-4-carboxamide
Step 1 of 1: IMP cyclohydrolase (EC 3.5.4.10); phosphoribosylaminoimidazolecarboxamide formyltransferase (EC 2.1.2.3). Genes: purH (SSUBM407_0030, A0A0H3MSV0)
  IMP + H2O = 5-formamido-1-(5-phospho-D-ribosyl)imidazole-4-carboxamide [RHEA:18445]
  (6R)-10-formyltetrahydrofolate + 5-amino-1-(5-phospho-beta-D-ribosyl)imidazole-4-carboxamide = 5-formamido-1-(5-phospho-D-ribosyl)imidazole-4-carboxamide + (6S)-5,6,7,8-tetrahydrofolate [RHEA:22192]

Sub-pathway: N(1)-(5-phospho-D-ribosyl)glycinamide from 5-phospho-alpha-D-ribose 1-diphosphate
Step 1 of 2: amidophosphoribosyltransferase (EC 2.4.2.14). Genes: purF (SSUBM407_0027, A0A0H3MWY1)
  5-phospho-beta-D-ribosylamine + L-glutamate + diphosphate = 5-phospho-alpha-D-ribose 1-diphosphate + L-glutamine + H2O [RHEA:14905]
Step 2 of 2: phosphoribosylamine--glycine ligase (EC 6.3.4.13). Genes: purD (SSUBM407_0031, A0A0H3MSI4)
  5-phospho-beta-D-ribosylamine + glycine + ATP = N(1)-(5-phospho-beta-D-ribosyl)glycinamide + ADP + phosphate + H(+) [RHEA:17453]

Sub-pathway: N(2)-formyl-N(1)-(5-phospho-D-ribosyl)glycinamide from N(1)-(5-phospho-D-ribosyl)glycinamide (10-formyl THF route)
Step 1 of 1: phosphoribosylglycinamide formyltransferase 1 (EC 2.1.2.2). Genes: purN (SSUBM407_0029, A0A0H3N1F0)
  N(1)-(5-phospho-beta-D-ribosyl)glycinamide + (6R)-10-formyltetrahydrofolate = N(2)-formyl-N(1)-(5-phospho-beta-D-ribosyl)glycinamide + (6S)-5,6,7,8-tetrahydrofolate + H(+) [RHEA:15053]

Sub-pathway: 5-amino-1-(5-phospho-D-ribosyl)imidazole from N(2)-formyl-N(1)-(5-phospho-D-ribosyl)glycinamide
Step 2 of 2: phosphoribosylformylglycinamidine cyclo-ligase (EC 6.3.3.1). Genes: purM (SSUBM407_0028, A0A0H3MSR9)
  2-formamido-N(1)-(5-O-phospho-beta-D-ribosyl)acetamidine + ATP = 5-amino-1-(5-phospho-beta-D-ribosyl)imidazole + ADP + phosphate + H(+) [RHEA:23032]

Sub-pathway: 5-amino-1-(5-phospho-D-ribosyl)imidazole-4-carboxylate from 5-amino-1-(5-phospho-D-ribosyl)imidazole (N5-CAIR route)
Step 1 of 2: 5-(carboxyamino)imidazole ribonucleotide synthase (EC 6.3.4.18). Genes: purK (SSUBM407_0033, A0A0H3MSS3)
  5-amino-1-(5-phospho-beta-D-ribosyl)imidazole + hydrogencarbonate + ATP = 5-carboxyamino-1-(5-phospho-D-ribosyl)imidazole + ADP + phosphate + 2 H(+) [RHEA:19317]
Step 2 of 2: 5-(carboxyamino)imidazole ribonucleotide mutase (EC 5.4.99.18). Genes: purE (SSUBM407_0032, A0A0H3MWY7)
  5-carboxyamino-1-(5-phospho-D-ribosyl)imidazole + H(+) = 5-amino-1-(5-phospho-D-ribosyl)imidazole-4-carboxylate [RHEA:13193]

Sub-pathway: 5-amino-1-(5-phospho-D-ribosyl)imidazole-4-carboxamide from 5-amino-1-(5-phospho-D-ribosyl)imidazole-4-carboxylate
Step 1 of 2: phosphoribosylaminoimidazolesuccinocarboxamide synthase (EC 6.3.2.6). Genes: purC (SSUBM407_0025, A0A0H3MSU5)
  5-amino-1-(5-phospho-D-ribosyl)imidazole-4-carboxylate + L-aspartate + ATP = (2S)-2-[5-amino-1-(5-phospho-beta-D-ribosyl)imidazole-4-carboxamido]succinate + ADP + phosphate + 2 H(+) [RHEA:22628]
Step 2 of 2: adenylosuccinate lyase (EC 4.3.2.2). Genes: purB (SSUBM407_0036, A0A0H3MSJ1)
  (2S)-2-[5-amino-1-(5-phospho-beta-D-ribosyl)imidazole-4-carboxamido]succinate = 5-amino-1-(5-phospho-beta-D-ribosyl)imidazole-4-carboxamide + fumarate [RHEA:23920]
  N(6)-(1,2-dicarboxyethyl)-AMP = fumarate + AMP [RHEA:16853]
